IMP biosynthesis via de novo pathway in Lodderomyces metapsilosis

Class: Purine metabolism. Proteins placed by automatic annotation (unreviewed entries).

Sub-pathway: IMP from 5-formamido-1-(5-phospho-D-ribosyl)imidazole-4-carboxamide
Step 1 of 1: IMP cyclohydrolase (EC 3.5.4.10); phosphoribosylaminoimidazolecarboxamide formyltransferase (EC 2.1.2.3). Genes: I9W82_002574 (A0A8H7ZJT3)
  IMP + H2O = 5-formamido-1-(5-phospho-D-ribosyl)imidazole-4-carboxamide [RHEA:18445]
  (6R)-10-formyltetrahydrofolate + 5-amino-1-(5-phospho-beta-D-ribosyl)imidazole-4-carboxamide = 5-formamido-1-(5-phospho-D-ribosyl)imidazole-4-carboxamide + (6S)-5,6,7,8-tetrahydrofolate [RHEA:22192]

Sub-pathway: N(1)-(5-phospho-D-ribosyl)glycinamide from 5-phospho-alpha-D-ribose 1-diphosphate
Step 1 of 2: amidophosphoribosyltransferase (EC 2.4.2.14). Genes: I9W82_005120 (A0A8H8DA34)
  5-phospho-beta-D-ribosylamine + L-glutamate + diphosphate = 5-phospho-alpha-D-ribose 1-diphosphate + L-glutamine + H2O [RHEA:14905]

Sub-pathway: N(2)-formyl-N(1)-(5-phospho-D-ribosyl)glycinamide from N(1)-(5-phospho-D-ribosyl)glycinamide (10-formyl THF route)
Step 1 of 1: phosphoribosylglycinamide formyltransferase 1 (EC 2.1.2.2). Genes: I9W82_004798 (A0A8H7ZD04)
  N(1)-(5-phospho-beta-D-ribosyl)glycinamide + (6R)-10-formyltetrahydrofolate = N(2)-formyl-N(1)-(5-phospho-beta-D-ribosyl)glycinamide + (6S)-5,6,7,8-tetrahydrofolate + H(+) [RHEA:15053]

Sub-pathway: 5-amino-1-(5-phospho-D-ribosyl)imidazole from N(2)-formyl-N(1)-(5-phospho-D-ribosyl)glycinamide
Step 1 of 2: phosphoribosylformylglycinamidine synthase (EC 6.3.5.3). Genes: I9W82_002401 (A0A8H7ZEU3)
  N(2)-formyl-N(1)-(5-phospho-beta-D-ribosyl)glycinamide + L-glutamine + ATP + H2O = 2-formamido-N(1)-(5-O-phospho-beta-D-ribosyl)acetamidine + L-glutamate + ADP + phosphate + H(+) [RHEA:17129]
Step 2 of 2: phosphoribosylformylglycinamidine cyclo-ligase (EC 6.3.3.1); phosphoribosylamine--glycine ligase (EC 6.3.4.13). Genes: I9W82_005107 (A0A8H8D9T5)
  2-formamido-N(1)-(5-O-phospho-beta-D-ribosyl)acetamidine + ATP = 5-amino-1-(5-phospho-beta-D-ribosyl)imidazole + ADP + phosphate + H(+) [RHEA:23032]
  5-phospho-beta-D-ribosylamine + glycine + ATP = N(1)-(5-phospho-beta-D-ribosyl)glycinamide + ADP + phosphate + H(+) [RHEA:17453]

Sub-pathway: 5-amino-1-(5-phospho-D-ribosyl)imidazole-4-carboxylate from 5-amino-1-(5-phospho-D-ribosyl)imidazole (carboxylase route)
Step 1 of 1: phosphoribosylaminoimidazole carboxylase (EC 4.1.1.21). Genes: I9W82_001198 (A0A8H8DEB4)
  5-amino-1-(5-phospho-D-ribosyl)imidazole-4-carboxylate + H(+) = 5-amino-1-(5-phospho-beta-D-ribosyl)imidazole + CO2 [RHEA:10792]

Sub-pathway: 5-amino-1-(5-phospho-D-ribosyl)imidazole-4-carboxamide from 5-amino-1-(5-phospho-D-ribosyl)imidazole-4-carboxylate
Step 1 of 2: phosphoribosylaminoimidazolesuccinocarboxamide synthase (EC 6.3.2.6). Genes: I9W82_001915 (A0A8H8DCM0)
  5-amino-1-(5-phospho-D-ribosyl)imidazole-4-carboxylate + L-aspartate + ATP = (2S)-2-[5-amino-1-(5-phospho-beta-D-ribosyl)imidazole-4-carboxamido]succinate + ADP + phosphate + 2 H(+) [RHEA:22628]
Step 2 of 2: adenylosuccinate lyase (EC 4.3.2.2). Genes: I9W82_002309 (A0A8H8DBI0)
  N(6)-(1,2-dicarboxyethyl)-AMP = fumarate + AMP [RHEA:16853]
  (2S)-2-[5-amino-1-(5-phospho-beta-D-ribosyl)imidazole-4-carboxamido]succinate = 5-amino-1-(5-phospho-beta-D-ribosyl)imidazole-4-carboxamide + fumarate [RHEA:23920]
